Protein biosynthesis > translation elongation > eEF2 mRNA-translocation factor activity > regulatory eEF2 diphthamide-modification > diphthine amidation accessory protein (DPH7)
Utricularia gibba, MapMan bin assignment (PLAZA 5.0)

Identifier: 17.5.2.2.7
Parent bin: Protein biosynthesis > translation elongation > eEF2 mRNA-translocation factor activity > regulatory eEF2 diphthamide-modification

Genes assigned to this bin (1):
- unitig_37.g12682
